Organism: Octadecabacter arcticus 238. Proteins placed by automatic annotation (unreviewed entries).

Sub-pathway: menaquinol from 1,4-dihydroxy-2-naphthoate
Step 2 of 2: demethylmenaquinone methyltransferase (EC 2.1.1.163); 2-methoxy-6-polyprenyl-1,4-benzoquinol methylase (EC 2.1.1.201). Genes: ubiE (OA238_c48650, M9RSG6)
  a 2-demethylmenaquinol + S-adenosyl-L-methionine = a menaquinol + S-adenosyl-L-homocysteine + H(+) [RHEA:42640]
  a 2-methoxy-6-(all-trans-polyprenyl)benzene-1,4-diol + S-adenosyl-L-methionine = a 5-methoxy-2-methyl-3-(all-trans-polyprenyl)benzene-1,4-diol + S-adenosyl-L-homocysteine + H(+) [RHEA:28286]

Pathway: menaquinone biosynthesis (quinol/quinone metabolism) in Octadecabacter arcticus 238.
